Biotin biosynthesis in Robbsia andropogonis

Class: Cofactor biosynthesis. Proteins placed by automatic annotation (unreviewed entries).

Sub-pathway: 7,8-diaminononanoate from 8-amino-7-oxononanoate (SAM route)
Step 1 of 1: adenosylmethionine--8-amino-7-oxononanoate transaminase (EC 2.6.1.62). Genes: bioA (WM40_12475, A0A0F5K174)
  (8S)-8-amino-7-oxononanoate + S-adenosyl-L-methionine = S-adenosyl-4-methylsulfanyl-2-oxobutanoate + (7R,8S)-7,8-diammoniononanoate [RHEA:16861]

Sub-pathway: biotin from 7,8-diaminononanoate
Step 1 of 2: dethiobiotin synthase (EC 6.3.3.3). Genes: bioD (WM40_12480, A0A0F5JZQ0)
  (7R,8S)-7,8-diammoniononanoate + CO2 + ATP = (4R,5S)-dethiobiotin + ADP + phosphate + 3 H(+) [RHEA:15805]
Step 2 of 2: biotin synthase (EC 2.8.1.6). Genes: bioB (WM40_12460, A0A0F5K0E5)
  (4R,5S)-dethiobiotin + (sulfur carrier)-SH + 2 reduced [2Fe-2S]-[ferredoxin] + 2 S-adenosyl-L-methionine = (sulfur carrier)-H + biotin + 2 5'-deoxyadenosine + 2 L-methionine + 2 oxidized [2Fe-2S]-[ferredoxin] [RHEA:22060]

Not placed at a step:
Member: malonyl-[acyl-carrier protein] O-methyltransferase (EC 2.1.1.197). Genes: bioC (WM40_01230, A0A0F5K5Y1)
  malonyl-[ACP] + S-adenosyl-L-methionine = malonyl-[ACP] methyl ester + S-adenosyl-L-homocysteine [RHEA:17105]
Member: 8-amino-7-oxononanoate synthase (EC 2.3.1.47). Genes: bioF (WM40_12470, A0A0F5JZJ3)
  6-carboxyhexanoyl-[ACP] + L-alanine + H(+) = (8S)-8-amino-7-oxononanoate + holo-[ACP] + CO2 [RHEA:42288]
